Riboflavin biosynthesis in Acinetobacter wuhouensis

Class: Cofactor biosynthesis. Proteins placed by automatic annotation (unreviewed entries).

Sub-pathway: 2-hydroxy-3-oxobutyl phosphate from D-ribulose 5-phosphate
Step 1 of 1: 3,4-dihydroxy-2-butanone-4-phosphate synthase (EC 4.1.99.12). Genes: ribB (EXU28_03755, A0A4Q7ARH7), ribB (EXU28_12930, A0A4V2DMW0)
  D-ribulose 5-phosphate = (2S)-2-hydroxy-3-oxobutyl phosphate + formate + H(+) [RHEA:18457]

Sub-pathway: 5-amino-6-(D-ribitylamino)uracil from GTP
Step 1 of 4: GTP cyclohydrolase II (EC 3.5.4.25). Genes: ribA (EXU28_11205, A0A4Q7AIG8)
  GTP + 4 H2O = 2,5-diamino-6-hydroxy-4-(5-phosphoribosylamino)-pyrimidine + formate + 2 phosphate + 3 H(+) [RHEA:23704]
Step 2 of 4: diaminohydroxyphosphoribosylaminopyrimidine deaminase (EC 3.5.4.26); 5-amino-6-(5-phosphoribosylamino)uracil reductase (EC 1.1.1.193). Genes: ribD (EXU28_06575, A0A4V2DN80)
  2,5-diamino-6-hydroxy-4-(5-phosphoribosylamino)-pyrimidine + H2O + H(+) = 5-amino-6-(5-phospho-D-ribosylamino)uracil + NH4(+) [RHEA:21868]
  5-amino-6-(5-phospho-D-ribitylamino)uracil + NADP(+) = 5-amino-6-(5-phospho-D-ribosylamino)uracil + NADPH + H(+) [RHEA:17845]

Sub-pathway: riboflavin from 2-hydroxy-3-oxobutyl phosphate and 5-amino-6-(D-ribitylamino)uracil
Step 1 of 2: 6,7-dimethyl-8-ribityllumazine synthase (EC 2.5.1.78). Genes: ribH (EXU28_03760, A0A385C159)
  (2S)-2-hydroxy-3-oxobutyl phosphate + 5-amino-6-(D-ribitylamino)uracil = 6,7-dimethyl-8-(1-D-ribityl)lumazine + phosphate + 2 H2O + H(+) [RHEA:26152]
